AGORA2 Dialister pneumosintes F0677, a genome-scale metabolic model of Dialister pneumosintes F0677: subsystems with one or two reactions

Lysine metabolism
1. L,L-diaminopimelate aminotransferase (26DAPLLAT), EC 2.6.1.83
   LL-2,6-Diaminoheptanedioate + 2-Oxoglutarate ⇌ L-glutamate + H2O + H+ + 2,3,4,5-Tetrahydrodipicolinate  (cytosol)
   Genes: BCB69_RS02885
2. L-2-Amino-6-oxopimelate conversion to 2,3,4,5-Tetrahydrodipicolinate (spontaneous) (L2A6ODs)
   L-2-Amino-6-oxopimelate → H2O + H+ + 2,3,4,5-Tetrahydrodipicolinate  (cytosol)

Purine catabolism
1. 5aizc decarboxylase (5AIZCDC), EC 4.1.1.21
   5-amino-1-(5-phospho-D-ribosyl)imidazole-4-carboxylate + H+ → 5-amino-1-(5-phospho-D-ribosyl)imidazole + CO2  (cytosol)
   Genes: (BCB69_RS00520 and unknown gene) or BCB69_RS00520
2. xanthine phosphoribosyltransferase (XPPT), EC 2.4.2.22, 2.4.2.8
   5-Phospho-alpha-D-ribose 1-diphosphate + Xanthine → Diphosphate + Xanthosine 5-phosphate  (cytosol)
   Genes: BCB69_RS04345 or BCB69_RS05530

Pentose and glucuronate interconversions
1. arabinose-5-phosphate isomerase (A5PISO), EC 5.3.1.13
   D-ribulose 5-phosphate(2-) ⇌ D-Arabinose 5-phosphate  (cytosol)
   Genes: BCB69_RS01465
2. L-arabinitol:NADP oxidoreductase (ABTOXy), EC 1.1.1.21
   L-arabinitol + NADP+ ⇌ L-arabinose + H+ + NADPH  (cytosol)
   Genes: BCB69_RS06235

Butanoate metabolism
1. acyl-CoA dehydrogenase (butanoyl-CoA) (ACOAD1), EC 1.3.8.1
   crotonoyl-CoA(4-) + H+ + NADH ⇌ Butanoyl-CoA + NAD+  (cytosol)
   Genes: BCB69_RS03085

Fatty acid oxidation
1. Acetyl Coenzyme A Acp Transacylase (ACOATA), EC 2.3.1.38
   acyl carrier protein + Acetyl-CoA ⇌ Acetyl-ACP + CoA  (cytosol)
   Genes: BCB69_RS02115 and unknown gene
2. Malonyl Coenzyme A-Acp Transacylase (MCOATA), EC 2.3.1.85
   acyl carrier protein + Malonyl-CoA ⇌ CoA + Malonyl-[acyl-carrier protein]  (cytosol)
   Genes: BCB69_RS02100

Glutathione metabolism
1. Alanyl Aminopeptidase (Cys-Gly) (AMPTASECG), EC 3.4.11.1, 3.4.11.2, 3.4.11.23, 3.4.13.-, 3.4.13.18
   L-cysteinylglycine + H2O → L-cysteine + Glycine  (cytosol)
   Genes: BCB69_RS00930 or BCB69_RS02640 or BCB69_RS04945
2. glutathione disulfide reductase (GTHRD), EC 1.8.1.7
   2 Reduced glutathione + NADP+ ⇌ Oxidized glutathione + H+ + NADPH  (cytosol)

Heme synthesis
1. Coproporphyrinogen Oxidase (O2 Required) (CPPPGO), EC 1.3.3.3
   Coproporphyrinogen III + 2 H+ + O2 → 2 CO2 + 2 H2O + Protoporphyrinogen IX  (cytosol)
   Genes: BCB69_RS01300

Fructose and mannose metabolism
1. D-Fructose 1-Phosphate D-Glyceraldehyde-3-Phosphate-Lyase (FBA2), EC 4.1.2.13
   D-Fructose 1-phosphate ⇌ Dihydroxyacetone phosphate + D-Glyceraldehyde  (cytosol)
   Genes: BCB69_RS03185
2. Phosphomannomutase (PMANM), EC 5.4.2.8
   D-Mannose 1-phosphate ⇌ D-Mannose 6-phosphate  (cytosol)
   Genes: BCB69_RS01950

Nitrogen metabolism
1. Ferredoxin--nitrite reductase (EC 1.7.7.1) (FDOXR)
   6 Oxidized ferredoxin + 4 H2O + 2 Ammonium ⇌ 6 Reduced ferredoxin + 4 H+ + 2 Nitrite  (cytosol)

Nucleotide sugar metabolism
1. Glucose-1-Phosphate Thymidylyltransferase (G1PTT), EC 2.7.7.24
   dTTP + D-Glucose 1-phosphate + H+ → dTDP-glucose(2-) + Diphosphate  (cytosol)
2. DTDPglucose 4, 6-Dehydratase (TDPGDH), EC 4.2.1.46
   dTDP-glucose(2-) → dTDP-4-dehydro-6-deoxy-alpha-D-glucose(2-) + H2O  (cytosol)

tRNA Charging
1. Glutamyl-tRNA synthetase (GLUTRS), EC 6.1.1.17
   ATP + L-glutamate + tRNA (Glu) → AMP + L-Glutamyl-tRNA(Glu) + Diphosphate  (cytosol)
   Genes: BCB69_RS02910 or BCB69_RS02780

Tetrahydrobiopterin metabolism
1. GTP Cyclohydrolase I (GTPCI), EC 3.5.4.16
   GTP + H2O → 7,8-dihydroneopterin 3-triphosphate(4-) + Formate + H+  (cytosol)
   Genes: BCB69_RS05795

Miscellaneous
1. Carboxylic Acid Dissociation (H2CO3D), EC 4.2.1.1
   CO2 + H2O ⇌ H+ + Bicarbonate  (cytosol)

Glyoxylate and dicarboxylate metabolism
1. Phosphoglycolate Phosphatase (PGLYCP), EC 3.1.3.18
   2-phosphonatoglycolate(3-) + H2O → glycolate + phosphate  (cytosol)
   Genes: BCB69_RS06205 or BCB69_RS01350

Oxidative phosphorylation
1. Inorganic Diphosphatase (PPA), EC 3.6.1.1
   H2O + Diphosphate → H+ + 2 phosphate  (cytosol)
   Genes: BCB69_RS03755

Tryptophan metabolism
1. phosphoribosylanthranilate isomerase (PRAI), EC 5.3.1.24
   N-(5-Phospho-D-ribosyl)anthranilate ⇌ 1-(2-Carboxyphenylamino)-1-deoxy-D-ribulose 5-phosphate  (cytosol)
   Genes: BCB69_RS02035

ROS detoxification
1. hydrogen peroxide reductase (thioredoxin) (THIORDXi), EC 1.11.1.7
   Hydrogen peroxide + Reduced thioredoxin → 2 H2O + Oxidized thioredoxin  (cytosol)
   Genes: BCB69_RS03215 or BCB69_RS05305

Sulfur metabolism
1. Thioredoxin reductase (EC 1.8.1.9) (TRDRr)
   H+ + NADPH + Oxidized thioredoxin ⇌ NADP+ + Reduced thioredoxin  (cytosol)
   Genes: BCB69_RS02865

Tyrosine metabolism
1. Tyrosine Transaminase (TYRTA), EC 2.6.1.1, 2.6.1.5, 2.6.1.57, 2.6.1.9
   2-Oxoglutarate + L-tyrosine ⇌ 3-(4-hydroxyphenyl)pyruvate + L-glutamate  (cytosol)
   Genes: (BCB69_RS05035 or BCB69_RS00590 or BCB69_RS00405) or BCB69_RS00590